Organism: Mycolicibacterium rhodesiae. Proteins placed by automatic annotation (unreviewed entries).

Sub-pathway: pyridoxine 5'-phosphate from D-erythrose 4-phosphate
Step 3 of 5: phosphoserine transaminase (EC 2.6.1.52). Genes: serC (BST42_10465, A0A1X0IYA2)
  O-phospho-L-serine + 2-oxoglutarate = 3-phosphooxypyruvate + L-glutamate [RHEA:14329]
  4-(phosphooxy)-L-threonine + 2-oxoglutarate = (R)-3-hydroxy-2-oxo-4-phosphooxybutanoate + L-glutamate [RHEA:16573]

Pathway: pyridoxine 5'-phosphate biosynthesis (cofactor biosynthesis) in Mycolicibacterium rhodesiae.
